A KEGG organism pathway
Organism: Neisseria animaloris (Prokaryotes > Bacteria > Betaproteobacteria > Neisseria)
Genes are placed on KEGG's reference pathway by orthology. The organism may not use every step.

Reactions:
* L-Methionine => S-Adenosyl-L-methionine. Orthophosphate + Diphosphate + S-Adenosyl-L-methionine <=> ATP + L-Methionine + H2O (R00177, EC 2.5.1.6). Catalysed by S-adenosylmethionine synthetase: metK (NCTC12227_01641).
* 3-Dehydroshikimate => 3,5-Dehydroshikimate. 3-Dehydroshikimate + NADP+ <=> 3,5-Dehydroshikimate + NADPH + H+ (R12885, EC 1.1.1.25). Catalysed by shikimate dehydrogenase: aroE (NCTC12227_00058).

Name of this pathway: Biosynthesis of various plant secondary metabolites - Neisseria animaloris
KEGG pathway nani00999
Class: Metabolism > Biosynthesis of other secondary metabolites
